DTMP biosynthesis via salvage pathway in [Enterobacter] lignolyticus SCF1

Class: Pyrimidine metabolism. Proteins placed by automatic annotation (unreviewed entries).

Sub-pathway: dTMP from thymine
Step 1 of 2: thymidine phosphorylase (EC 2.4.2.4); pyrimidine-nucleoside phosphorylase (EC 2.4.2.2). Genes: deoA (Entcl_3750, E3GAT0)
  thymidine + phosphate = 2-deoxy-alpha-D-ribose 1-phosphate + thymine [RHEA:16037]
